Target: ZNF382
Organism: Homo sapiens
Evidence: text mining, prediction, high-throughput screens or automatic expansion of pathway diagrams; not curated as such by hand
Identifier: Q96SR6
Protein name: Zinc finger protein 382

Text-mined or predicted regulation:
- E2F4 (Transcription factor E2F4) regulates transcription of ZNF382 [HTRIdb, PAZAR, DoRothEA confidence D; PMID 17531812]
- Transcription factors without a cited paper, each regulates transcription of ZNF382: ETS1 [PAZAR, DoRothEA confidence D]; MBD2, ZNF274 [ReMap, DoRothEA confidence D]